Organism: Bifidobacterium bombi DSM 19703. Proteins placed by automatic annotation (unreviewed entries).

Sub-pathway: XMP from xanthine
Step 1 of 1: xanthine phosphoribosyltransferase (EC 2.4.2.22). Genes: xpt (BBOMB_0504, A0A080N4A0)
  XMP + diphosphate = xanthine + 5-phospho-alpha-D-ribose 1-diphosphate [RHEA:10800]

Pathway: XMP biosynthesis via salvage pathway (purine metabolism) in Bifidobacterium bombi DSM 19703.
